Polypeptide chain elongation in Enterococcus thailandicus

Class: Protein biosynthesis. Proteins placed by automatic annotation (unreviewed entries).

Other members. Genes: efp (A6E74_11270, A0A179EP42), efp (A6E74_00575, A0A179EUM2)
